One subsystem of EMBL GEMs Sphingopyxis baekryungensis DSM 16222, a genome-scale metabolic model of Sphingopyxis baekryungensis DSM 16222: 6 reactions and 4 genes.
The model file names no subsystems; reactions are grouped by the subsystem or pathway that their identifiers have in BiGG, VMH, KEGG or MetaCyc, so a group may be only a fragment of its pathway.

reaction | equation | compartment | EC | gene rule | PMID
Acyl Carrier Protein Synthase | Coenzyme A + H2O → 2 H+ + Pantetheine 4'-phosphate + Adenosine 3',5'-bisphosphate | cytosol | 3.6.1.- | WP_022671946.1 | -
Oxygen Independent coproporphyrinogen-III oxidase | 2 S-Adenosyl-L-methionine + Coproporphyrinogen III + 2 Nicotinamide adenine dinucleotide phosphate - reduced + 2 Ferredoxin (oxidized form 4:2) → 2 CO2 + 2 5'-Deoxyadenosine + 2 H+ + 2 L-Methionine + 2 Nicotinamide adenine dinucleotide phosphate + Protoporphyrinogen IX + 2 Ferredoxin (reduced form 4:2) | cytosol | - | WP_022672607.1 | -
Hydroxymethylpyrimidine kinase (CTP) | 4-Amino-5-hydroxymethyl-2-methylpyrimidine + CTP → 4-Amino-2-methyl-5-phosphomethylpyrimidine + CDP + H+ | cytosol | - | WP_028970952.1 | -
Hydroxymethylpyrimidine kinase (UTP) | 4-Amino-5-hydroxymethyl-2-methylpyrimidine + UTP → 4-Amino-2-methyl-5-phosphomethylpyrimidine + H+ + UDP | cytosol | - | WP_028970952.1 | -
Hydroxymethylpyrimidine kinase (GTP) | 4-Amino-5-hydroxymethyl-2-methylpyrimidine + GTP → 4-Amino-2-methyl-5-phosphomethylpyrimidine + GDP + H+ | cytosol | - | WP_028970952.1 | -
Phosphopantothenate-cysteine ligase | D-4'-Phosphopantothenate + CTP + L-Cysteine → N-((R)-4-Phosphopantothenoyl)-L-cysteine + CDP + H+ + Phosphate | cytosol | 6.3.2.5 | WP_022672773.1 | -

Genes: WP_022671946.1, WP_022672607.1, WP_028970952.1, WP_022672773.1

Subsystem: Vitamins and Cofactor Biosynthesis